Organism: Solanum tuberosum
Source: MapMan bin assignment (Mercator4 v7, UniTato)

Genes assigned to this bin (3):
- Soltu.DM.01G001630
- Soltu.DM.08G003560
- Soltu.DM.12G000130

MapMan bin: Chromatin organisation > epigenetic state regulation > RNA-independent DNA methylation > DNA chromomethylase *(CMT1/2/3)
Identifier: 11.5.2.4
Parent bin: Chromatin organisation > epigenetic state regulation > RNA-independent DNA methylation
